Organism: Escherichia fergusonii ATCC 35469. Proteins placed by automatic annotation (unreviewed entries).

Member. Genes: EFER_2513 (B7LLL8)
  apo-[peptidyl-carrier protein] + CoA = holo-[peptidyl-carrier protein] + adenosine 3',5'-bisphosphate + H(+) [RHEA:46228]
  apo-[aryl-carrier protein] + CoA = holo-[aryl-carrier protein] + adenosine 3',5'-bisphosphate + H(+) [RHEA:48404]
Other members. Genes: ybdB (EFER_2497, B7LLK3)

Pathway: enterobactin biosynthesis (siderophore biosynthesis) in Escherichia fergusonii ATCC 35469.
